L-lysine degradation via saccharopine pathway in Trichinella zimbabwensis

Class: Amino-acid degradation. Proteins placed by automatic annotation (unreviewed entries).

Other members. Genes: DLST (T11_919, A0A0V1HTT6)
